Organism: Frankia alni ACN14a. Proteins placed by automatic annotation (unreviewed entries).

Sub-pathway: (S)-ureidoglycolate from allantoate (aminidohydrolase route)
Step 1 of 1: allantoicase (EC 3.5.3.4). Genes: alc (FRAAL1461, Q0RQQ6)
  allantoate + H2O = (S)-ureidoglycolate + urea [RHEA:11016]

Pathway: (S)-allantoin degradation (nitrogen metabolism) in Frankia alni ACN14a.
